# Teichoic acid biosynthesis - Pseudomonas kermanshahensis
KEGG pathway pkm00552
Organism: Pseudomonas kermanshahensis (Prokaryotes > Bacteria > other Gammaproteobacteria > Pseudomonas)
The steps and any description are KEGG's general ones. This genome's genes are matched to them by orthology.
Only part of this genome's gene assignments is listed here.
Class: Metabolism > Glycan biosynthesis and metabolism

Teichoic acids (TAs) are a class of cell surface glycopolymers found in the cell wall of Gram-positive bacteria. They are anionic polymers consisting of glycerol phosphate (GroP) or ribitol phosphate (RboP) repeat units linked by phosphodiester bonds. There are two types of teichoic acids: wall teichoic acid (WTA), which is attached to peptidoglycan by a disaccharide linkage unit, and lipoteichoic acid (LTA), which is attached to the plasma membrane by the Glc-DAG anchor. The repat units of both WTA and LTA may further be modified by glycosyl residues and/or D-alanine esters, generating structural variations.

## Reactions
- di-trans,poly-cis-Undecaprenyl diphosphate => di-trans,poly-cis-Undecaprenyl phosphate. di-trans,poly-cis-Undecaprenyl diphosphate + H2O <=> di-trans,poly-cis-Undecaprenyl phosphate + Orthophosphate (R05627, EC 3.6.1.27). Catalysed by undecaprenyl-diphosphatase: PZ739_12530.
- UDP-N-acetyl-alpha-D-glucosamine => UDP-2-acetamido-4-dehydro-2,6-dideoxyglucose. UDP-N-acetyl-alpha-D-glucosamine <=> UDP-2-acetamido-4-dehydro-2,6-dideoxyglucose + H2O (R10266, EC 4.2.1.135). Catalysed by UDP-N-acetylglucosamine 4,6-dehydratase: PZ739_06835.
